1,4-dihydroxy-2-naphthoate biosynthesis in Mycobacterium helveticum

Class: Quinol/quinone metabolism. Proteins placed by automatic annotation (unreviewed entries).

Sub-pathway: 1,4-dihydroxy-2-naphthoate from chorismate
Step 2 of 7: 2-succinyl-5-enolpyruvyl-6-hydroxy-3-cyclohexene-1-carboxylic-acid synthase (EC 2.2.1.9). Genes: menD (FPZ47_17295, A0A557XLU1)
  isochorismate + 2-oxoglutarate + H(+) = 5-enolpyruvoyl-6-hydroxy-2-succinyl-cyclohex-3-ene-1-carboxylate + CO2 [RHEA:25593]
Step 4 of 7: o-succinylbenzoate synthase (EC 4.2.1.113). Genes: menC (FPZ47_17310, A0A557XLU8)
  (1R,6R)-6-hydroxy-2-succinyl-cyclohexa-2,4-diene-1-carboxylate = 2-succinylbenzoate + H2O [RHEA:10196]
Step 6 of 7: 1,4-dihydroxy-2-naphthoyl-CoA synthase (EC 4.1.3.36). Genes: menB (FPZ47_17335, A0A557XLV2)
  2-succinylbenzoyl-CoA + H(+) = 1,4-dihydroxy-2-naphthoyl-CoA + H2O [RHEA:26562]
